Fatty acid oxidation in Homo sapiens (part 4 of 9)
Subsystem of ecHumanGEM (ecModels, model), a genome-scale metabolic model of Homo sapiens. It holds 1387 reactions and 69 genes.

506. Beta Oxidation of Long Chain Fatty Acid (No2) (FAOXC2242046xNo2)
   1.5288e-07 prot_Q08426 [cytosol] + 1.5288e-07 prot_Q15067 [cytosol] + 1.5288e-07 prot_P09110 [cytosol] + pmet_FAOXC2242046x [peroxisome] -> acetyl-CoA [peroxisome] + arachidonyl-CoA [peroxisome] + H+ [peroxisome] + H2O2 [peroxisome] + NADH [peroxisome]
   Genes: ACAA1 and EHHADH and ACOX1

507. Peroxisomal Acyl Coenzyme A Thioesterase (No1) (PTE5xNo1)
   H2O [peroxisome] + (7Z,10Z,13Z,16Z)-docosatetraenoyl-CoA [peroxisome] + 1.5964e-07 prot_P49753 [cytosol] -> CoA [peroxisome] + H+ [peroxisome] + adrenic acid [peroxisome]
   Genes: ACOT2

508. Production of Succinyl Carnitine (No1) (SUCCCROTNo1)
   L-carnitine [peroxisome] + succinyl-CoA [peroxisome] + 0.00075689 prot_Q9UKG9 [cytosol] -> CoA [peroxisome] + Succinyl Carnitine [peroxisome]
   Genes: CROT

509. Thioesterification of Succinyl Coenzyme A for Release into Cytosol (arm) (arm_SUCCOAPET)
   H2O + succinyl-CoA -> pmet_SUCCOAPET  (peroxisome)
   Genes: ACOT8 or ACOT4

510. Thioesterification of Succinyl Coenzyme A for Release into Cytosol (No1) (SUCCOAPETNo1)
   1.5964e-07 prot_O14734 [cytosol] + pmet_SUCCOAPET [peroxisome] -> CoA [peroxisome] + H+ [peroxisome] + succinate [peroxisome]
   Genes: ACOT8

511. Thioesterification of Succinyl Coenzyme A for Release into Cytosol (No2) (SUCCOAPETNo2)
   1.5964e-07 prot_Q8N9L9 [cytosol] + pmet_SUCCOAPET [peroxisome] -> CoA [peroxisome] + H+ [peroxisome] + succinate [peroxisome]
   Genes: ACOT4

512. Formation of 3-Hydroxy-Adipoyl Coa (arm) (arm_3HADICOAx)
   H2O + O2 + Adipoyl Coenzyme A -> pmet_3HADICOAx  (peroxisome)
   Genes: (EHHADH and ACOX1) or (ECH1 and ACOX1)

513. Formation of 3-Hydroxy-Adipoyl Coa (No1) (3HADICOAxNo1)
   1.5288e-07 prot_Q08426 [cytosol] + 1.5288e-07 prot_Q15067 [cytosol] + pmet_3HADICOAx [peroxisome] -> H2O2 [peroxisome] + 3-Hydroxy-Adipoyl Coenzyme A [peroxisome]
   Genes: EHHADH and ACOX1

514. Formation of 3-Hydroxy-Adipate (3HADPACx)
   H2O + 3-Hydroxy-Adipoyl Coenzyme A -> CoA + H+ + 3-Hydroxy-Adipate  (peroxisome)

515. Formation of 3-Hydroxy-Adipoyl Coa (No2) (3HADICOAxNo2)
   8.0051e-05 prot_Q15067 [cytosol] + 8.0051e-05 prot_Q13011 [cytosol] + pmet_3HADICOAx [peroxisome] -> H2O2 [peroxisome] + 3-Hydroxy-Adipoyl Coenzyme A [peroxisome]
   Genes: ECH1 and ACOX1

516. Production of Dodecanedioyl Carnitine (No1) (FAOXC12DCxNo1)
   L-carnitine [peroxisome] + Dodecanedioyl Coenzyme A [peroxisome] + 0.00075689 prot_Q9UKG9 [cytosol] -> CoA [peroxisome] + Dodecanedioyl Carnitine [peroxisome]
   Genes: CROT

517. Production of Dodecanedioyl Carnitine (reversible) (No1) (FAOXC12DCx_REVNo1)
   CoA [peroxisome] + Dodecanedioyl Carnitine [peroxisome] + 0.00075689 prot_Q9UKG9 [cytosol] -> L-carnitine [peroxisome] + Dodecanedioyl Coenzyme A [peroxisome]
   Genes: CROT

518. Fatty Acid Beta Oxidation (C12Dc->C10Dc), Peroxisomal (No1) (FAOXC12DCC10DCxNo1)
   CoA [peroxisome] + H2O [peroxisome] + NAD+ [peroxisome] + O2 [peroxisome] + Dodecanedioyl Coenzyme A [peroxisome] + 1.5288e-07 prot_Q08426 [cytosol] + 1.5288e-07 prot_Q15067 [cytosol] + 1.5288e-07 prot_P09110 [cytosol] + 1.5288e-07 prot_P51659 [cytosol] -> acetyl-CoA [peroxisome] + H+ [peroxisome] + H2O2 [peroxisome] + NADH [peroxisome] + Sebacoyl Coenzyme A [peroxisome]
   Genes: ACAA1 and EHHADH and HSD17B4 and ACOX1

519. Fatty Acid Beta Oxidation (C10Dc->C8Dc) (No1) (FAOXC10DCC8DCxNo1)
   CoA [peroxisome] + H2O [peroxisome] + NAD+ [peroxisome] + O2 [peroxisome] + Sebacoyl Coenzyme A [peroxisome] + 1.5288e-07 prot_Q08426 [cytosol] + 1.5288e-07 prot_Q15067 [cytosol] + 1.5288e-07 prot_P09110 [cytosol] + 1.5288e-07 prot_P51659 [cytosol] -> acetyl-CoA [peroxisome] + H+ [peroxisome] + H2O2 [peroxisome] + NADH [peroxisome] + Suberyl Coenzyme A [peroxisome]
   Genes: ACAA1 and EHHADH and HSD17B4 and ACOX1

520. Fatty Acid Beta Oxidation (C8Dc->C6Dc), Peroxisomal (No1) (FAOXC8DCC6DCxNo1)
   CoA [peroxisome] + H2O [peroxisome] + NAD+ [peroxisome] + O2 [peroxisome] + Suberyl Coenzyme A [peroxisome] + 1.5288e-07 prot_Q08426 [cytosol] + 1.5288e-07 prot_Q15067 [cytosol] + 1.5288e-07 prot_P09110 [cytosol] + 1.5288e-07 prot_P51659 [cytosol] -> acetyl-CoA [peroxisome] + H+ [peroxisome] + H2O2 [peroxisome] + NADH [peroxisome] + Adipoyl Coenzyme A [peroxisome]
   Genes: ACAA1 and EHHADH and HSD17B4 and ACOX1

521. Thioesterification of Suberyl Coenzyme A for Release into Cytosol (No1) (SBCOAACOTxNo1)
   H2O [peroxisome] + Suberyl Coenzyme A [peroxisome] + 1.5964e-07 prot_O14734 [cytosol] -> CoA [peroxisome] + H+ [peroxisome] + Suberic Acid [peroxisome]
   Genes: ACOT8

522. Transport of Suberic Acid into Cytosol (Diffusion) (SUBEACtx)
   Suberic Acid [peroxisome] -> Suberic Acid [cytosol]

523. Activation of Suberic Acid for Formation of Suberyl Carnitine (SUBERICACT)
   ATP + CoA + Suberic Acid -> AMP + PPi + Suberyl Coenzyme A  (cytosol)

524. Transport of Suberic Acid into Cytosol (Diffusion) (reversible) (SUBEACtx_REV)
   Suberic Acid [cytosol] -> Suberic Acid [peroxisome]

525. Production of Suberyl Carnitine (No1) (SUBERCROTNo1)
   L-carnitine [peroxisome] + Suberyl Coenzyme A [peroxisome] + 0.00075689 prot_Q9UKG9 [cytosol] -> CoA [peroxisome] + Suberyl Carnitine [peroxisome]
   Genes: CROT

526. Production of Suberyl Carnitine (reversible) (No1) (SUBERCROT_REVNo1)
   CoA [peroxisome] + Suberyl Carnitine [peroxisome] + 0.00075689 prot_Q9UKG9 [cytosol] -> L-carnitine [peroxisome] + Suberyl Coenzyme A [peroxisome]
   Genes: CROT

527. Production of Sebacoyl Carnitine (No1) (SEBCOACROTNo1)
   L-carnitine [peroxisome] + Sebacoyl Coenzyme A [peroxisome] + 0.00075689 prot_Q9UKG9 [cytosol] -> CoA [peroxisome] + Sebacoyl Carnitine [peroxisome]
   Genes: CROT

528. Production of Sebacoyl Carnitine (reversible) (No1) (SEBCOACROT_REVNo1)
   CoA [peroxisome] + Sebacoyl Carnitine [peroxisome] + 0.00075689 prot_Q9UKG9 [cytosol] -> L-carnitine [peroxisome] + Sebacoyl Coenzyme A [peroxisome]
   Genes: CROT

529. Thioesterification of Sebacoylcoa for Release into Cytosol (No1) (SEBCOAPETNo1)
   H2O [peroxisome] + Sebacoyl Coenzyme A [peroxisome] + 1.5964e-07 prot_O14734 [cytosol] -> CoA [peroxisome] + H+ [peroxisome] + Sebacicacid [peroxisome]
   Genes: ACOT8

530. Transport of Sebacic Acid into Cytosol (Diffusion) (SEBACIDtx)
   Sebacicacid [peroxisome] -> Sebacicacid [cytosol]

531. Activation of Sebacic Acidd (SEBACACT)
   ATP + CoA + Sebacicacid -> AMP + PPi + Sebacoyl Coenzyme A  (cytosol)

532. Transport of Sebacic Acid into Cytosol (Diffusion) (reversible) (SEBACIDtx_REV)
   Sebacicacid [cytosol] -> Sebacicacid [peroxisome]

533. Formation of 3-Hydroxy-Sebacoyl Coa (arm) (arm_3OHSEBCOAx)
   H2O + O2 + Sebacoyl Coenzyme A -> pmet_3OHSEBCOAx  (peroxisome)
   Genes: (EHHADH and ACOX1) or (ECH1 and ACOX1)

534. Formation of 3-Hydroxy-Sebacoyl Coa (No1) (3OHSEBCOAxNo1)
   1.5288e-07 prot_Q08426 [cytosol] + 1.5288e-07 prot_Q15067 [cytosol] + pmet_3OHSEBCOAx [peroxisome] -> H2O2 [peroxisome] + 3-Hydroxy-Sebacoyl Coenzyme A [peroxisome]
   Genes: EHHADH and ACOX1

535. Formation of 3-Hydroxy-Sebacic Acid (3OHSEBACx)
   H2O + 3-Hydroxy-Sebacoyl Coenzyme A -> CoA + H+ + 3-Hydroxy-Sebacic Acid  (peroxisome)

536. Formation of 3-Hydroxy-Sebacoyl Coa (No2) (3OHSEBCOAxNo2)
   8.0051e-05 prot_Q15067 [cytosol] + 8.0051e-05 prot_Q13011 [cytosol] + pmet_3OHSEBCOAx [peroxisome] -> H2O2 [peroxisome] + 3-Hydroxy-Sebacoyl Coenzyme A [peroxisome]
   Genes: ECH1 and ACOX1

537. Formation of 3-Hydoxy-Suberyl Coa (arm) (arm_3OHSUBCOAx)
   H2O + O2 + Suberyl Coenzyme A -> pmet_3OHSUBCOAx  (peroxisome)
   Genes: (EHHADH and ACOX1) or (ECH1 and ACOX1)

538. Formation of 3-Hydoxy-Suberyl Coa (No1) (3OHSUBCOAxNo1)
   1.5288e-07 prot_Q08426 [cytosol] + 1.5288e-07 prot_Q15067 [cytosol] + pmet_3OHSUBCOAx [peroxisome] -> H2O2 [peroxisome] + 3-Hydoxy-Suberyl Coenzyme A [peroxisome]
   Genes: EHHADH and ACOX1

539. Formation of 3-Hydoxy-Suberic Acid (3OHSUBACx)
   H2O + 3-Hydoxy-Suberyl Coenzyme A -> CoA + H+ + 3-Hydoxy-Suberic Acid  (peroxisome)

540. Formation of 3-Hydoxy-Suberyl Coa (No2) (3OHSUBCOAxNo2)
   8.0051e-05 prot_Q15067 [cytosol] + 8.0051e-05 prot_Q13011 [cytosol] + pmet_3OHSUBCOAx [peroxisome] -> H2O2 [peroxisome] + 3-Hydoxy-Suberyl Coenzyme A [peroxisome]
   Genes: ECH1 and ACOX1

541. Beta Oxidation of Long Chain Fatty Acid (arm) (arm_FAOXC16080x)
   4 CoA + 4 H2O + 4 NAD+ + 4 O2 + palmitoyl-CoA -> pmet_FAOXC16080x  (peroxisome)
   Genes: (ACAA1 and HSD17B4 and ACOX1) or (ACAA1 and EHHADH and ACOX1)

542. Beta Oxidation of Long Chain Fatty Acid (No1) (FAOXC16080xNo1)
   6.6138e-11 prot_Q15067 [cytosol] + 6.6138e-11 prot_P09110 [cytosol] + 6.6138e-11 prot_P51659 [cytosol] + pmet_FAOXC16080x [peroxisome] -> 4 acetyl-CoA [peroxisome] + 4 H+ [peroxisome] + 4 H2O2 [peroxisome] + 4 NADH [peroxisome] + octanoyl-CoA [peroxisome]
   Genes: ACAA1 and HSD17B4 and ACOX1

543. Fatty Acid Beta Oxidation (C8->C6), Peroxisomal (No1) (FAOXC8C6xNo1)
   CoA [peroxisome] + H2O [peroxisome] + NAD+ [peroxisome] + O2 [peroxisome] + octanoyl-CoA [peroxisome] + 1.5288e-07 prot_Q08426 [cytosol] + 1.5288e-07 prot_Q15067 [cytosol] + 1.5288e-07 prot_P09110 [cytosol] + 1.5288e-07 prot_P51659 [cytosol] -> acetyl-CoA [peroxisome] + H+ [peroxisome] + H2O2 [peroxisome] + hexanoyl-CoA [peroxisome] + NADH [peroxisome]
   Genes: ACAA1 and EHHADH and HSD17B4 and ACOX1

544. Acylcoa Hydrolase, Peroxisome (HXCOAx)
   H2O + hexanoyl-CoA -> CoA + H+ + Hexanoate (N-C6:0)  (peroxisome)

545. Acylcoa Hydrolase, Peroxisome (reversible) (HXCOAx_REV)
   CoA + H+ + Hexanoate (N-C6:0) -> H2O + hexanoyl-CoA  (peroxisome)

546. Fatty Acid Beta Oxidation (C6->C4), Peroxisomal (No1) (FAOXC6C4xNo1)
   CoA [peroxisome] + H2O [peroxisome] + hexanoyl-CoA [peroxisome] + NAD+ [peroxisome] + O2 [peroxisome] + 1.5288e-07 prot_Q08426 [cytosol] + 1.5288e-07 prot_Q15067 [cytosol] + 1.5288e-07 prot_P09110 [cytosol] + 1.5288e-07 prot_P51659 [cytosol] -> acetyl-CoA [peroxisome] + butyryl-CoA [peroxisome] + H+ [peroxisome] + H2O2 [peroxisome] + NADH [peroxisome]
   Genes: ACAA1 and EHHADH and HSD17B4 and ACOX1

547. Beta Oxidation of Long Chain Fatty Acid (No2) (FAOXC16080xNo2)
   6.1151e-07 prot_Q08426 [cytosol] + 6.1151e-07 prot_Q15067 [cytosol] + 6.1151e-07 prot_P09110 [cytosol] + pmet_FAOXC16080x [peroxisome] -> 4 acetyl-CoA [peroxisome] + 4 H+ [peroxisome] + 4 H2O2 [peroxisome] + 4 NADH [peroxisome] + octanoyl-CoA [peroxisome]
   Genes: ACAA1 and EHHADH and ACOX1

548. Fatty Acid Beta Oxidation (C16->C14), Peroxisomal (No1) (FAOXC16C14xNo1)
   CoA [peroxisome] + H2O [peroxisome] + NAD+ [peroxisome] + O2 [peroxisome] + palmitoyl-CoA [peroxisome] + 1.5288e-07 prot_Q08426 [cytosol] + 1.5288e-07 prot_Q15067 [cytosol] + 1.5288e-07 prot_P09110 [cytosol] + 1.5288e-07 prot_P51659 [cytosol] -> acetyl-CoA [peroxisome] + H+ [peroxisome] + H2O2 [peroxisome] + myristoyl-CoA [peroxisome] + NADH [peroxisome]
   Genes: ACAA1 and EHHADH and HSD17B4 and ACOX1

549. Fatty Acid Beta Oxidation (C14->C12), Peroxisomal (No1) (FAOXC14C12xNo1)
   CoA [peroxisome] + H2O [peroxisome] + myristoyl-CoA [peroxisome] + NAD+ [peroxisome] + O2 [peroxisome] + 1.5288e-07 prot_Q08426 [cytosol] + 1.5288e-07 prot_Q15067 [cytosol] + 1.5288e-07 prot_P09110 [cytosol] + 1.5288e-07 prot_P51659 [cytosol] -> acetyl-CoA [peroxisome] + H+ [peroxisome] + H2O2 [peroxisome] + lauroyl-CoA [peroxisome] + NADH [peroxisome]
   Genes: ACAA1 and EHHADH and HSD17B4 and ACOX1

550. Fatty Acid Beta Oxidation (C12->C10), Peroxisomal (No1) (FAOXC12C10xNo1)
   CoA [peroxisome] + H2O [peroxisome] + lauroyl-CoA [peroxisome] + NAD+ [peroxisome] + O2 [peroxisome] + 1.5288e-07 prot_Q08426 [cytosol] + 1.5288e-07 prot_Q15067 [cytosol] + 1.5288e-07 prot_P09110 [cytosol] + 1.5288e-07 prot_P51659 [cytosol] -> acetyl-CoA [peroxisome] + decanoyl-CoA [peroxisome] + H+ [peroxisome] + H2O2 [peroxisome] + NADH [peroxisome]
   Genes: ACAA1 and EHHADH and HSD17B4 and ACOX1

551. Fatty Acid Beta Oxidation (C10->C8), Peroxisomal (No1) (FAOXC10C8xNo1)
   CoA [peroxisome] + decanoyl-CoA [peroxisome] + H2O [peroxisome] + NAD+ [peroxisome] + O2 [peroxisome] + 1.5288e-07 prot_Q08426 [cytosol] + 1.5288e-07 prot_Q15067 [cytosol] + 1.5288e-07 prot_P09110 [cytosol] + 1.5288e-07 prot_P51659 [cytosol] -> acetyl-CoA [peroxisome] + H+ [peroxisome] + H2O2 [peroxisome] + NADH [peroxisome] + octanoyl-CoA [peroxisome]
   Genes: ACAA1 and EHHADH and HSD17B4 and ACOX1

552. Carnitine Dimethyl Nonanoyl Transferase, Revsible, Peroxisomal (reversible) (No2) (CSNAT2x_REVNo2)
   7.215e-06 prot_P43155 [cytosol] + pmet_CSNAT2x_REV [peroxisome] -> L-carnitine [peroxisome] + 4,8-Dimethylnonanoyl Coenzyme A [peroxisome]
   Genes: CRAT

553. Carnitine Dimethyl Nonanoyl Transferase, Revsible, Peroxisomal (No2) (CSNAT2xNo2)
   7.215e-06 prot_P43155 [cytosol] + pmet_CSNAT2x [peroxisome] -> CoA [peroxisome] + 4,8-dimethylnonanoylcarnitine [peroxisome]
   Genes: CRAT

554. Succ->C4Dcc (No2) (FAOXC4C4DCcNo2)
   0.00042215 prot_Q8TCG5 + pmet_FAOXC4C4DCc -> CoA + Succinyl Carnitine  (cytosol)
   Genes: CPT1C

555. Succ->C4Dcc (No3) (FAOXC4C4DCcNo3)
   0.00042215 prot_Q92523 + pmet_FAOXC4C4DCc -> CoA + Succinyl Carnitine  (cytosol)
   Genes: CPT1B

556. RE3148C (arm) (arm_RE3148C)
   (7Z,10Z,13Z,16Z)-docosatetraenoyl-CoA + malonyl-CoA -> pmet_RE3148C  (cytosol)
   Genes: ELOVL5 or ELOVL4 or ELOVL6 or ELOVL2

557. RE3148C (No1) (RE3148CNo1)
   0.00010288 prot_Q9NYP7 + pmet_RE3148C -> 3-oxo-tetracosa-9,12,15,18,21-all-cis-pentaenoyl-CoA + CO2 + CoA + H+  (cytosol)
   Genes: ELOVL5

558. RE3148C (No2) (RE3148CNo2)
   0.00010288 prot_Q9GZR5 + pmet_RE3148C -> 3-oxo-tetracosa-9,12,15,18,21-all-cis-pentaenoyl-CoA + CO2 + CoA + H+  (cytosol)
   Genes: ELOVL4

559. RE3148C (No3) (RE3148CNo3)
   0.00010288 prot_Q9H5J4 + pmet_RE3148C -> 3-oxo-tetracosa-9,12,15,18,21-all-cis-pentaenoyl-CoA + CO2 + CoA + H+  (cytosol)
   Genes: ELOVL6

560. RE3148C (No4) (RE3148CNo4)
   0.00010288 prot_Q9NXB9 + pmet_RE3148C -> 3-oxo-tetracosa-9,12,15,18,21-all-cis-pentaenoyl-CoA + CO2 + CoA + H+  (cytosol)
   Genes: ELOVL2

561. Malonylcoa->Malonylcarnitine (reversible) (No2) (FAOXC3DC_REVNo2)
   1.4172e-07 prot_Q8TCG5 + pmet_FAOXC3DC_REV -> L-carnitine + malonyl-CoA  (cytosol)
   Genes: CPT1C

562. Malonylcoa->Malonylcarnitine (reversible) (No3) (FAOXC3DC_REVNo3)
   1.4172e-07 prot_Q92523 + pmet_FAOXC3DC_REV -> L-carnitine + malonyl-CoA  (cytosol)
   Genes: CPT1B

563. Malonylcoa->Malonylcarnitine (No2) (FAOXC3DCNo2)
   0.00010288 prot_Q8TCG5 + pmet_FAOXC3DC -> CoA + Malonyl Carnitine  (cytosol)
   Genes: CPT1C

564. Malonylcoa->Malonylcarnitine (No3) (FAOXC3DCNo3)
   0.00010288 prot_Q92523 + pmet_FAOXC3DC -> CoA + Malonyl Carnitine  (cytosol)
   Genes: CPT1B

565. Production of Suberylcarnitine (reversible) (No2) (C8DCc_REVNo2)
   1.4172e-07 prot_Q8TCG5 + pmet_C8DCc_REV -> L-carnitine + Suberyl Coenzyme A  (cytosol)
   Genes: CPT1C

566. Production of Suberylcarnitine (reversible) (No3) (C8DCc_REVNo3)
   1.4172e-07 prot_Q92523 + pmet_C8DCc_REV -> L-carnitine + Suberyl Coenzyme A  (cytosol)
   Genes: CPT1B

567. Production of Suberylcarnitine (No2) (C8DCcNo2)
   1.4172e-07 prot_Q8TCG5 + pmet_C8DCc -> CoA + Suberyl Carnitine  (cytosol)
   Genes: CPT1C

568. Production of Suberylcarnitine (No3) (C8DCcNo3)
   1.4172e-07 prot_Q92523 + pmet_C8DCc -> CoA + Suberyl Carnitine  (cytosol)
   Genes: CPT1B

569. Production of Ocetenoylcarnitine (reversible) (No2) (C81CPT1_REVNo2)
   1.4172e-07 prot_Q8TCG5 + pmet_C81CPT1_REV -> L-carnitine + Octenoyl Coenzyme A  (cytosol)
   Genes: CPT1C

570. Production of Ocetenoylcarnitine (reversible) (No3) (C81CPT1_REVNo3)
   1.4172e-07 prot_Q92523 + pmet_C81CPT1_REV -> L-carnitine + Octenoyl Coenzyme A  (cytosol)
   Genes: CPT1B

571. Production of Ocetenoylcarnitine (No2) (C81CPT1No2)
   1.4172e-07 prot_Q8TCG5 + pmet_C81CPT1 -> CoA + Octenoyl Carnitine  (cytosol)
   Genes: CPT1C

572. Production of Ocetenoylcarnitine (No3) (C81CPT1No3)
   1.4172e-07 prot_Q92523 + pmet_C81CPT1 -> CoA + Octenoyl Carnitine  (cytosol)
   Genes: CPT1B

573. Production of Adipoylcarnitine (reversible) (No2) (C6DCc_REVNo2)
   1.4172e-07 prot_Q8TCG5 + pmet_C6DCc_REV -> L-carnitine + Adipoyl Coenzyme A  (cytosol)
   Genes: CPT1C

574. Production of Adipoylcarnitine (reversible) (No3) (C6DCc_REVNo3)
   1.4172e-07 prot_Q92523 + pmet_C6DCc_REV -> L-carnitine + Adipoyl Coenzyme A  (cytosol)
   Genes: CPT1B

575. Production of Adipoylcarnitine (No2) (C6DCcNo2)
   1.4172e-07 prot_Q8TCG5 + pmet_C6DCc -> CoA + Adipoyl Carnitine  (cytosol)
   Genes: CPT1C

576. Production of Adipoylcarnitine (No3) (C6DCcNo3)
   1.4172e-07 prot_Q92523 + pmet_C6DCc -> CoA + Adipoyl Carnitine  (cytosol)
   Genes: CPT1B

577. Production of Hexanoylcarnitine (reversible) (No2) (C60CPT1_REVNo2)
   1.4172e-07 prot_Q8TCG5 + pmet_C60CPT1_REV -> hexanoyl-CoA + L-carnitine  (cytosol)
   Genes: CPT1C

578. Production of Hexanoylcarnitine (reversible) (No3) (C60CPT1_REVNo3)
   1.4172e-07 prot_Q92523 + pmet_C60CPT1_REV -> hexanoyl-CoA + L-carnitine  (cytosol)
   Genes: CPT1B

579. Production of Hexanoylcarnitine (No2) (C60CPT1No2)
   9.1374e-06 prot_Q8TCG5 + pmet_C60CPT1 -> CoA + Hexanoyl Carnitine  (cytosol)
   Genes: CPT1C

580. Production of Hexanoylcarnitine (No3) (C60CPT1No3)
   9.1374e-06 prot_Q92523 + pmet_C60CPT1 -> CoA + Hexanoyl Carnitine  (cytosol)
   Genes: CPT1B

581. Transport of 2-Methylcrotonoyl Coenzyme A into Cytosol (reversible) (2MB2COAc_REV)
   tiglyl-CoA [cytosol] -> tiglyl-CoA [mitochondria]
   Genes: DBI

582. Transport of 2-Methylcrotonoyl Coenzyme A into Cytosol (2MB2COAc)
   tiglyl-CoA [mitochondria] -> tiglyl-CoA [cytosol]
   Genes: DBI

583. Production of Tiglylcarnitine (reversible) (No2) (C51CPT1_REVNo2)
   1.4172e-07 prot_Q8TCG5 + pmet_C51CPT1_REV -> L-carnitine + tiglyl-CoA  (cytosol)
   Genes: CPT1C

584. Production of Tiglylcarnitine (reversible) (No3) (C51CPT1_REVNo3)
   1.4172e-07 prot_Q92523 + pmet_C51CPT1_REV -> L-carnitine + tiglyl-CoA  (cytosol)
   Genes: CPT1B

585. Production of Tiglylcarnitine (No2) (C51CPT1No2)
   1.4172e-07 prot_Q8TCG5 + pmet_C51CPT1 -> CoA + Tiglyl Carnitine  (cytosol)
   Genes: CPT1C

586. Production of Tiglylcarnitine (No3) (C51CPT1No3)
   1.4172e-07 prot_Q92523 + pmet_C51CPT1 -> CoA + Tiglyl Carnitine  (cytosol)
   Genes: CPT1B

587. Production of Isovalerylcarnitine (reversible) (No2) (C50CPT1_REVNo2)
   1.4172e-07 prot_Q8TCG5 + pmet_C50CPT1_REV -> L-carnitine + isovaleryl-CoA  (cytosol)
   Genes: CPT1C

588. Production of Isovalerylcarnitine (reversible) (No3) (C50CPT1_REVNo3)
   1.4172e-07 prot_Q92523 + pmet_C50CPT1_REV -> L-carnitine + isovaleryl-CoA  (cytosol)
   Genes: CPT1B

589. Production of Isovalerylcarnitine (No2) (C50CPT1No2)
   1.4172e-07 prot_Q8TCG5 + pmet_C50CPT1 -> CoA + Isovaleryl Carnitine  (cytosol)
   Genes: CPT1C

590. Production of Isovalerylcarnitine (No3) (C50CPT1No3)
   1.4172e-07 prot_Q92523 + pmet_C50CPT1 -> CoA + Isovaleryl Carnitine  (cytosol)
   Genes: CPT1B

591. Production of 3-Hydroxybytyryl Carnitinec (reversible) (No2) (C4OHc_REVNo2)
   1.4172e-07 prot_Q8TCG5 + pmet_C4OHc_REV -> L-carnitine + (R)-3-hydroxybutanoyl-CoA  (cytosol)
   Genes: CPT1C

592. Production of 3-Hydroxybytyryl Carnitinec (reversible) (No3) (C4OHc_REVNo3)
   1.4172e-07 prot_Q92523 + pmet_C4OHc_REV -> L-carnitine + (R)-3-hydroxybutanoyl-CoA  (cytosol)
   Genes: CPT1B

593. Production of 3-Hydroxybytyryl Carnitinec (No2) (C4OHcNo2)
   1.4172e-07 prot_Q8TCG5 + pmet_C4OHc -> CoA + 3-Hydroxy Butyryl Carnitine  (cytosol)
   Genes: CPT1C

594. Production of 3-Hydroxybytyryl Carnitinec (No3) (C4OHcNo3)
   1.4172e-07 prot_Q92523 + pmet_C4OHc -> CoA + 3-Hydroxy Butyryl Carnitine  (cytosol)
   Genes: CPT1B

595. Production of 3-Hydroxyoctadecanoylcarnitine (reversible) (No2) (C18OHc_REVNo2)
   1.4172e-07 prot_Q8TCG5 + pmet_C18OHc_REV -> L-carnitine + (S)-3-Hydroxyoctadecanoyl Coenzyme A  (cytosol)
   Genes: CPT1C

596. Production of 3-Hydroxyoctadecanoylcarnitine (reversible) (No3) (C18OHc_REVNo3)
   1.4172e-07 prot_Q92523 + pmet_C18OHc_REV -> L-carnitine + (S)-3-Hydroxyoctadecanoyl Coenzyme A  (cytosol)
   Genes: CPT1B

597. Production of 3-Hydroxyoctadecanoylcarnitine (No2) (C18OHcNo2)
   1.4172e-07 prot_Q8TCG5 + pmet_C18OHc -> CoA + 3-Hydroxyoctadecanoyl Carnitine  (cytosol)
   Genes: CPT1C

598. Production of 3-Hydroxyoctadecanoylcarnitine (No3) (C18OHcNo3)
   1.4172e-07 prot_Q92523 + pmet_C18OHc -> CoA + 3-Hydroxyoctadecanoyl Carnitine  (cytosol)
   Genes: CPT1B

599. Production of 3-Hydroxyoctadecadienoylcarnitine (reversible) (No2) (C182OHc_REVNo2)
   1.4172e-07 prot_Q8TCG5 + pmet_C182OHc_REV -> L-carnitine + 3-Hydroxyoctadecadienoyl Coenzyme A  (cytosol)
   Genes: CPT1C

600. Production of 3-Hydroxyoctadecadienoylcarnitine (reversible) (No3) (C182OHc_REVNo3)
   1.4172e-07 prot_Q92523 + pmet_C182OHc_REV -> L-carnitine + 3-Hydroxyoctadecadienoyl Coenzyme A  (cytosol)
   Genes: CPT1B

601. Production of 3-Hydroxyoctadecadienoylcarnitine (No2) (C182OHcNo2)
   1.4172e-07 prot_Q8TCG5 + pmet_C182OHc -> CoA + 3-Hydroxyoctadecadienoylcarnitine  (cytosol)
   Genes: CPT1C

602. Production of 3-Hydroxyoctadecadienoylcarnitine (No3) (C182OHcNo3)
   1.4172e-07 prot_Q92523 + pmet_C182OHc -> CoA + 3-Hydroxyoctadecadienoylcarnitine  (cytosol)
   Genes: CPT1B

603. Production of 3-Hydroxyoctadecenoylcarnitinec (reversible) (No2) (C181OHc_REVNo2)
   1.4172e-07 prot_Q8TCG5 + pmet_C181OHc_REV -> L-carnitine + 3-Hydroxyoctadecenoyl Coenzyme A  (cytosol)
   Genes: CPT1C

604. Production of 3-Hydroxyoctadecenoylcarnitinec (reversible) (No3) (C181OHc_REVNo3)
   1.4172e-07 prot_Q92523 + pmet_C181OHc_REV -> L-carnitine + 3-Hydroxyoctadecenoyl Coenzyme A  (cytosol)
   Genes: CPT1B

605. Production of 3-Hydroxyoctadecenoylcarnitinec (No2) (C181OHcNo2)
   1.4172e-07 prot_Q8TCG5 + pmet_C181OHc -> CoA + 3-Hydroxy-Octadecenoyl Carnitine  (cytosol)
   Genes: CPT1C

606. Production of 3-Hydroxyoctadecenoylcarnitinec (No3) (C181OHcNo3)
   1.4172e-07 prot_Q92523 + pmet_C181OHc -> CoA + 3-Hydroxy-Octadecenoyl Carnitine  (cytosol)
   Genes: CPT1B

607. Production of 3-Hydroxyhexadecanoylcarnitinec (reversible) (No2) (C16OHc_REVNo2)
   1.4172e-07 prot_Q8TCG5 + pmet_C16OHc_REV -> L-carnitine + 3-Hydroxyhexadecanoyl Coenzyme A  (cytosol)
   Genes: CPT1C

608. Production of 3-Hydroxyhexadecanoylcarnitinec (reversible) (No3) (C16OHc_REVNo3)
   1.4172e-07 prot_Q92523 + pmet_C16OHc_REV -> L-carnitine + 3-Hydroxyhexadecanoyl Coenzyme A  (cytosol)
   Genes: CPT1B

609. Production of 3-Hydroxyhexadecanoylcarnitinec (No2) (C16OHcNo2)
   1.4172e-07 prot_Q8TCG5 + pmet_C16OHc -> CoA + 3-Hydroxyhexadecanoylcarnitine  (cytosol)
   Genes: CPT1C

610. Production of 3-Hydroxyhexadecanoylcarnitinec (No3) (C16OHcNo3)
   1.4172e-07 prot_Q92523 + pmet_C16OHc -> CoA + 3-Hydroxyhexadecanoylcarnitine  (cytosol)
   Genes: CPT1B

611. Formation of Dodecanedioyl Carnitine (reversible) (No2) (FAOXC12DCc_REVNo2)
   1.4172e-07 prot_Q8TCG5 + pmet_FAOXC12DCc_REV -> L-carnitine + Dodecanedioyl Coenzyme A  (cytosol)
   Genes: CPT1C

612. Formation of Dodecanedioyl Carnitine (reversible) (No3) (FAOXC12DCc_REVNo3)
   1.4172e-07 prot_Q92523 + pmet_FAOXC12DCc_REV -> L-carnitine + Dodecanedioyl Coenzyme A  (cytosol)
   Genes: CPT1B

613. Formation of Dodecanedioyl Carnitine (No2) (FAOXC12DCcNo2)
   1.4172e-07 prot_Q8TCG5 + pmet_FAOXC12DCc -> CoA + Dodecanedioyl Carnitine  (cytosol)
   Genes: CPT1C

614. Formation of Dodecanedioyl Carnitine (No3) (FAOXC12DCcNo3)
   1.4172e-07 prot_Q92523 + pmet_FAOXC12DCc -> CoA + Dodecanedioyl Carnitine  (cytosol)
   Genes: CPT1B

615. Transport of Dodecanedioic Acid by Diffusion (reversible) (C12DCTD_REV)
   Dodecanedioic Acid [cytosol] -> Dodecanedioic Acid [peroxisome]

616. Production of Hexadecanedioylcarnitine (reversible) (No2) (C16DCc_REVNo2)
   1.4172e-07 prot_Q8TCG5 + pmet_C16DCc_REV -> L-carnitine + Hexadecanedioyl Coenzyme A  (cytosol)
   Genes: CPT1C

617. Production of Hexadecanedioylcarnitine (reversible) (No3) (C16DCc_REVNo3)
   1.4172e-07 prot_Q92523 + pmet_C16DCc_REV -> L-carnitine + Hexadecanedioyl Coenzyme A  (cytosol)
   Genes: CPT1B

618. Production of Hexadecanedioylcarnitine (No2) (C16DCcNo2)
   1.4172e-07 prot_Q8TCG5 + pmet_C16DCc -> CoA + Hexadecanedioic Acid Mono-L-Carnitine Ester  (cytosol)
   Genes: CPT1C

619. Production of Hexadecanedioylcarnitine (No3) (C16DCcNo3)
   1.4172e-07 prot_Q92523 + pmet_C16DCc -> CoA + Hexadecanedioic Acid Mono-L-Carnitine Ester  (cytosol)
   Genes: CPT1B

620. Production of 3-Hydroxy Hexadecadienoyl Carnitine (reversible) (No2) (C162OHc_REVNo2)
   1.4172e-07 prot_Q8TCG5 + pmet_C162OHc_REV -> L-carnitine + 3-Hydroxy Trans7,10-Hexadecadienoyl Coenzyme A  (cytosol)
   Genes: CPT1C

621. Production of 3-Hydroxy Hexadecadienoyl Carnitine (reversible) (No3) (C162OHc_REVNo3)
   1.4172e-07 prot_Q92523 + pmet_C162OHc_REV -> L-carnitine + 3-Hydroxy Trans7,10-Hexadecadienoyl Coenzyme A  (cytosol)
   Genes: CPT1B

622. Production of 3-Hydroxy Hexadecadienoyl Carnitine (No2) (C162OHcNo2)
   1.4172e-07 prot_Q8TCG5 + pmet_C162OHc -> CoA + 3-Hydroxy Trans7,10-Hexadecadienoyl Carnitine  (cytosol)
   Genes: CPT1C

623. Production of 3-Hydroxy Hexadecadienoyl Carnitine (No3) (C162OHcNo3)
   1.4172e-07 prot_Q92523 + pmet_C162OHc -> CoA + 3-Hydroxy Trans7,10-Hexadecadienoyl Carnitine  (cytosol)
   Genes: CPT1B

624. Production of 3-Hydroxyhexadecenoylcarnitine (reversible) (No2) (C161OHc_REVNo2)
   1.4172e-07 prot_Q8TCG5 + pmet_C161OHc_REV -> L-carnitine + 3-Hydroxyhexadecenoyl Coenzyme A  (cytosol)
   Genes: CPT1C

625. Production of 3-Hydroxyhexadecenoylcarnitine (reversible) (No3) (C161OHc_REVNo3)
   1.4172e-07 prot_Q92523 + pmet_C161OHc_REV -> L-carnitine + 3-Hydroxyhexadecenoyl Coenzyme A  (cytosol)
   Genes: CPT1B

626. Production of 3-Hydroxyhexadecenoylcarnitine (No2) (C161OHcNo2)
   1.4172e-07 prot_Q8TCG5 + pmet_C161OHc -> CoA + 3-Hydroxyhexadecenoylcarnitine  (cytosol)
   Genes: CPT1C

627. Production of 3-Hydroxyhexadecenoylcarnitine (No3) (C161OHcNo3)
   1.4172e-07 prot_Q92523 + pmet_C161OHc -> CoA + 3-Hydroxyhexadecenoylcarnitine  (cytosol)
   Genes: CPT1B

628. Production of 3-Hydroxytetradecanoylcarnitine (reversible) (No2) (C14OHc_REVNo2)
   1.4172e-07 prot_Q8TCG5 + pmet_C14OHc_REV -> L-carnitine + (S)-3-hydroxytetradecanoyl-CoA  (cytosol)
   Genes: CPT1C

629. Production of 3-Hydroxytetradecanoylcarnitine (reversible) (No3) (C14OHc_REVNo3)
   1.4172e-07 prot_Q92523 + pmet_C14OHc_REV -> L-carnitine + (S)-3-hydroxytetradecanoyl-CoA  (cytosol)
   Genes: CPT1B

630. Production of 3-Hydroxytetradecanoylcarnitine (No2) (C14OHcNo2)
   1.4172e-07 prot_Q8TCG5 + pmet_C14OHc -> CoA + 3-Hydroxy-Tetradecanoyl Carnitine  (cytosol)
   Genes: CPT1C

631. Production of 3-Hydroxytetradecanoylcarnitine (No3) (C14OHcNo3)
   1.4172e-07 prot_Q92523 + pmet_C14OHc -> CoA + 3-Hydroxy-Tetradecanoyl Carnitine  (cytosol)
   Genes: CPT1B

632. Production of 3-Hydroxytetradeca Dienoyl Carnitine (reversible) (No2) (C142OHc_REVNo2)
   1.4172e-07 prot_Q8TCG5 + pmet_C142OHc_REV -> L-carnitine + 3-Hydroxy Trans5,8Tetradecadienoyl Coenzyme A  (cytosol)
   Genes: CPT1C

633. Production of 3-Hydroxytetradeca Dienoyl Carnitine (reversible) (No3) (C142OHc_REVNo3)
   1.4172e-07 prot_Q92523 + pmet_C142OHc_REV -> L-carnitine + 3-Hydroxy Trans5,8Tetradecadienoyl Coenzyme A  (cytosol)
   Genes: CPT1B

634. Production of 3-Hydroxytetradeca Dienoyl Carnitine (No2) (C142OHcNo2)
   1.4172e-07 prot_Q8TCG5 + pmet_C142OHc -> CoA + 3-Hydroxy Trans5,8Tetradecadienoyl Carnitine  (cytosol)
   Genes: CPT1C

635. Production of 3-Hydroxytetradeca Dienoyl Carnitine (No3) (C142OHcNo3)
   1.4172e-07 prot_Q92523 + pmet_C142OHc -> CoA + 3-Hydroxy Trans5,8Tetradecadienoyl Carnitine  (cytosol)
   Genes: CPT1B

636. Hydrolysis of Tetradecadienoyl Coenzyme A to Cis-5, 8-Tetradecadienoic Acid (TETDECA511ACc), EC 3.1.2.2
   H2O + Tetradecadienoyl Coenzyme A -> CoA + H+ + Cia-5,8, Tetradecadienoic Acid  (cytosol)

637. Production of Tetradecadienoylcarnitine (reversible) (No2) (C142CPT1_REVNo2)
   1.4172e-07 prot_Q8TCG5 + pmet_C142CPT1_REV -> L-carnitine + Tetradecadienoyl Coenzyme A  (cytosol)
   Genes: CPT1C

638. Production of Tetradecadienoylcarnitine (reversible) (No3) (C142CPT1_REVNo3)
   1.4172e-07 prot_Q92523 + pmet_C142CPT1_REV -> L-carnitine + Tetradecadienoyl Coenzyme A  (cytosol)
   Genes: CPT1B

639. Production of Tetradecadienoylcarnitine (No2) (C142CPT1No2)
   1.4172e-07 prot_Q8TCG5 + pmet_C142CPT1 -> CoA + Tetradecadienoyl Carnitine  (cytosol)
   Genes: CPT1C

640. Production of Tetradecadienoylcarnitine (No3) (C142CPT1No3)
   1.4172e-07 prot_Q92523 + pmet_C142CPT1 -> CoA + Tetradecadienoyl Carnitine  (cytosol)
   Genes: CPT1B

641. Production of 3-Hydroxytetradecenoyl Carnitine (reversible) (No2) (C141OHc_REVNo2)
   1.4172e-07 prot_Q8TCG5 + pmet_C141OHc_REV -> L-carnitine + 3-Hydroxy Tetradecenoyl-7 Coenzyme A  (cytosol)
   Genes: CPT1C

642. Production of 3-Hydroxytetradecenoyl Carnitine (reversible) (No3) (C141OHc_REVNo3)
   1.4172e-07 prot_Q92523 + pmet_C141OHc_REV -> L-carnitine + 3-Hydroxy Tetradecenoyl-7 Coenzyme A  (cytosol)
   Genes: CPT1B

643. Production of 3-Hydroxytetradecenoyl Carnitine (No2) (C141OHcNo2)
   1.4172e-07 prot_Q8TCG5 + pmet_C141OHc -> CoA + 3-Hydroxy Tetradecenoyl-7-Carnitine  (cytosol)
   Genes: CPT1C

644. Production of 3-Hydroxytetradecenoyl Carnitine (No3) (C141OHcNo3)
   1.4172e-07 prot_Q92523 + pmet_C141OHc -> CoA + 3-Hydroxy Tetradecenoyl-7-Carnitine  (cytosol)
   Genes: CPT1B

645. Production of Tetradecenoylcarnitine (reversible) (No2) (C141CPT1_REVNo2)
   1.4172e-07 prot_Q8TCG5 + pmet_C141CPT1_REV -> L-carnitine + Tetradecenoyl Coenzyme A  (cytosol)
   Genes: CPT1C

646. Production of Tetradecenoylcarnitine (reversible) (No3) (C141CPT1_REVNo3)
   1.4172e-07 prot_Q92523 + pmet_C141CPT1_REV -> L-carnitine + Tetradecenoyl Coenzyme A  (cytosol)
   Genes: CPT1B

647. Production of Tetradecenoylcarnitine (No2) (C141CPT1No2)
   1.4172e-07 prot_Q8TCG5 + pmet_C141CPT1 -> CoA + Tetradecenoyl Carnitine  (cytosol)
   Genes: CPT1C

648. Production of Tetradecenoylcarnitine (No3) (C141CPT1No3)
   1.4172e-07 prot_Q92523 + pmet_C141CPT1 -> CoA + Tetradecenoyl Carnitine  (cytosol)
   Genes: CPT1B

649. Production of Myristoylcarnitine (reversible) (No2) (C140CPT1_REVNo2)
   1.4172e-07 prot_Q8TCG5 + pmet_C140CPT1_REV -> L-carnitine + myristoyl-CoA  (cytosol)
   Genes: CPT1C

650. Production of Myristoylcarnitine (reversible) (No3) (C140CPT1_REVNo3)
   1.4172e-07 prot_Q92523 + pmet_C140CPT1_REV -> L-carnitine + myristoyl-CoA  (cytosol)
   Genes: CPT1B

651. Production of Myristoylcarnitine (No2) (C140CPT1No2)
   1.4172e-07 prot_Q8TCG5 + pmet_C140CPT1 -> CoA + tetradecanoylcarnitine  (cytosol)
   Genes: CPT1C

652. Production of Myristoylcarnitine (No3) (C140CPT1No3)
   1.4172e-07 prot_Q92523 + pmet_C140CPT1 -> CoA + tetradecanoylcarnitine  (cytosol)
   Genes: CPT1B

653. Production of 3-Ohdodecanoylcarnitinec (reversible) (No2) (C12OHc_REVNo2)
   1.4172e-07 prot_Q8TCG5 + pmet_C12OHc_REV -> L-carnitine + (S)-3-hydroxydodecanoyl-CoA  (cytosol)
   Genes: CPT1C

654. Production of 3-Ohdodecanoylcarnitinec (reversible) (No3) (C12OHc_REVNo3)
   1.4172e-07 prot_Q92523 + pmet_C12OHc_REV -> L-carnitine + (S)-3-hydroxydodecanoyl-CoA  (cytosol)
   Genes: CPT1B

655. Production of 3-Ohdodecanoylcarnitinec (No2) (C12OHcNo2)
   1.4172e-07 prot_Q8TCG5 + pmet_C12OHc -> CoA + 3-Hydroxydodecanoylcarnitine  (cytosol)
   Genes: CPT1C

656. Production of 3-Ohdodecanoylcarnitinec (No3) (C12OHcNo3)
   1.4172e-07 prot_Q92523 + pmet_C12OHc -> CoA + 3-Hydroxydodecanoylcarnitine  (cytosol)
   Genes: CPT1B

657. Production of Dodecenoylcarnitine (reversible) (No2) (C121CPT1_REVNo2)
   1.4172e-07 prot_Q8TCG5 + pmet_C121CPT1_REV -> L-carnitine + (2E)-dodecenoyl-CoA  (cytosol)
   Genes: CPT1C

658. Production of Dodecenoylcarnitine (reversible) (No3) (C121CPT1_REVNo3)
   1.4172e-07 prot_Q92523 + pmet_C121CPT1_REV -> L-carnitine + (2E)-dodecenoyl-CoA  (cytosol)
   Genes: CPT1B

659. Production of Dodecenoylcarnitine (No2) (C121CPT1No2)
   1.4172e-07 prot_Q8TCG5 + pmet_C121CPT1 -> CoA + Dodecenoyl Carnitine  (cytosol)
   Genes: CPT1C

660. Production of Dodecenoylcarnitine (No3) (C121CPT1No3)
   1.4172e-07 prot_Q92523 + pmet_C121CPT1 -> CoA + Dodecenoyl Carnitine  (cytosol)
   Genes: CPT1B

661. Production of Dodecanoylcarnitine (reversible) (No2) (C120CPT1_REVNo2)
   1.4172e-07 prot_Q8TCG5 + pmet_C120CPT1_REV -> lauroyl-CoA + L-carnitine  (cytosol)
   Genes: CPT1C

662. Production of Dodecanoylcarnitine (reversible) (No3) (C120CPT1_REVNo3)
   1.4172e-07 prot_Q92523 + pmet_C120CPT1_REV -> lauroyl-CoA + L-carnitine  (cytosol)
   Genes: CPT1B

663. Production of Dodecanoylcarnitine (No2) (C120CPT1No2)
   1.4172e-07 prot_Q8TCG5 + pmet_C120CPT1 -> CoA + Lauroyl Carnitine  (cytosol)
   Genes: CPT1C

664. Production of Dodecanoylcarnitine (No3) (C120CPT1No3)
   1.4172e-07 prot_Q92523 + pmet_C120CPT1 -> CoA + Lauroyl Carnitine  (cytosol)
   Genes: CPT1B

665. Production of 3-Ohdecanoylcarnitinec (reversible) (No2) (C10OHc_REVNo2)
   1.4172e-07 prot_Q8TCG5 + pmet_C10OHc_REV -> L-carnitine + (S)-hydroxydecanoyl-CoA  (cytosol)
   Genes: CPT1C

666. Production of 3-Ohdecanoylcarnitinec (reversible) (No3) (C10OHc_REVNo3)
   1.4172e-07 prot_Q92523 + pmet_C10OHc_REV -> L-carnitine + (S)-hydroxydecanoyl-CoA  (cytosol)
   Genes: CPT1B

667. Production of 3-Ohdecanoylcarnitinec (No2) (C10OHcNo2)
   1.4172e-07 prot_Q8TCG5 + pmet_C10OHc -> CoA + 3-Hydroxydecanoylcarnitine  (cytosol)
   Genes: CPT1C

668. Production of 3-Ohdecanoylcarnitinec (No3) (C10OHcNo3)
   1.4172e-07 prot_Q92523 + pmet_C10OHc -> CoA + 3-Hydroxydecanoylcarnitine  (cytosol)
   Genes: CPT1B

669. Production of Sebacoylcarnitine (reversible) (No2) (C10DCc_REVNo2)
   1.4172e-07 prot_Q8TCG5 + pmet_C10DCc_REV -> L-carnitine + Sebacoyl Coenzyme A  (cytosol)
   Genes: CPT1C

670. Production of Sebacoylcarnitine (reversible) (No3) (C10DCc_REVNo3)
   1.4172e-07 prot_Q92523 + pmet_C10DCc_REV -> L-carnitine + Sebacoyl Coenzyme A  (cytosol)
   Genes: CPT1B

671. Production of Sebacoylcarnitine (No2) (C10DCcNo2)
   1.4172e-07 prot_Q8TCG5 + pmet_C10DCc -> CoA + Sebacoyl Carnitine  (cytosol)
   Genes: CPT1C

672. Production of Sebacoylcarnitine (No3) (C10DCcNo3)
   1.4172e-07 prot_Q92523 + pmet_C10DCc -> CoA + Sebacoyl Carnitine  (cytosol)
   Genes: CPT1B

673. Production of Decadienoylcarnitine (reversible) (No2) (C102CPT1_REVNo2)
   1.4172e-07 prot_Q8TCG5 + pmet_C102CPT1_REV -> L-carnitine + Decadienoyl Coenzyme A  (cytosol)
   Genes: CPT1C

674. Production of Decadienoylcarnitine (reversible) (No3) (C102CPT1_REVNo3)
   1.4172e-07 prot_Q92523 + pmet_C102CPT1_REV -> L-carnitine + Decadienoyl Coenzyme A  (cytosol)
   Genes: CPT1B

675. Production of Decadienoylcarnitine (No2) (C102CPT1No2)
   1.4172e-07 prot_Q8TCG5 + pmet_C102CPT1 -> CoA + Decadienoyl Carnitine  (cytosol)
   Genes: CPT1C

676. Production of Decadienoylcarnitine (No3) (C102CPT1No3)
   1.4172e-07 prot_Q92523 + pmet_C102CPT1 -> CoA + Decadienoyl Carnitine  (cytosol)
   Genes: CPT1B

677. Production of Decenoylcarnitine (reversible) (No2) (C101CPT1_REVNo2)
   1.4172e-07 prot_Q8TCG5 + pmet_C101CPT1_REV -> L-carnitine + Decenoyl Coenzyme A  (cytosol)
   Genes: CPT1C

678. Production of Decenoylcarnitine (reversible) (No3) (C101CPT1_REVNo3)
   1.4172e-07 prot_Q92523 + pmet_C101CPT1_REV -> L-carnitine + Decenoyl Coenzyme A  (cytosol)
   Genes: CPT1B

679. Production of Decenoylcarnitine (No2) (C101CPT1No2)
   1.4172e-07 prot_Q8TCG5 + pmet_C101CPT1 -> CoA + Decenoyl Carnitine  (cytosol)
   Genes: CPT1C

680. Production of Decenoylcarnitine (No3) (C101CPT1No3)
   1.4172e-07 prot_Q92523 + pmet_C101CPT1 -> CoA + Decenoyl Carnitine  (cytosol)
   Genes: CPT1B

681. Production of Decanoylcarnitine (reversible) (No2) (C100CPT1_REVNo2)
   1.4172e-07 prot_Q8TCG5 + pmet_C100CPT1_REV -> decanoyl-CoA + L-carnitine  (cytosol)
   Genes: CPT1C